# Glutathione metabolism - Leptolinea sp. HRD-7
KEGG pathway lek00480
Organism: Leptolinea sp. HRD-7 (Prokaryotes > Bacteria > Chloroflexota > Leptolinea)
Genes are placed on KEGG's reference pathway by orthology. The organism may not use every step.
Class: Metabolism > Metabolism of other amino acids

## Reactions
  Cys-Gly => Glycine + L-Cysteine. Cys-Gly + H2O <=> L-Cysteine + Glycine (R00899, EC 3.4.11.1). Catalysed by leucyl aminopeptidase: pepA (hrd7_27500).
  R-S-Cysteinylglycine => S-Substituted L-cysteine + Glycine. R-S-Cysteinylglycine + H2O <=> S-Substituted L-cysteine + Glycine (R04951, EC 3.4.11.1). Catalysed by leucyl aminopeptidase: pepA.
  NADP+ => NADPH. Isocitrate + NADP+ <=> 2-Oxoglutarate + CO2 + NADPH + H+ (R00267, EC 1.1.1.42). Catalysed by isocitrate dehydrogenase: icd (hrd7_20830).
  NADP+ => NADPH. 6-Phospho-D-gluconate + NADP+ <=> D-Ribulose 5-phosphate + CO2 + NADPH + H+ (R01528, EC 1.1.1.44). Catalysed by 6-phosphogluconate dehydrogenase: gndA (hrd7_24440).
  NADP+ => NADPH. beta-D-Glucose 6-phosphate + NADP+ <=> D-Glucono-1,5-lactone 6-phosphate + NADPH + H+ (R02736, EC 1.1.1.363, 1.1.1.49). Catalysed by glucose-6-phosphate 1-dehydrogenase: zwf (hrd7_24450).
